Mycolic acid biosynthesis - Microcella alkaliphila
KEGG pathway malk00074
Organism: Microcella alkaliphila (Prokaryotes > Bacteria > Actinomycetota > Microcella)
Derived from the reference map by orthology, which does not show that the pathway is active here.
Class: Metabolism > Lipid metabolism

## Reactions
Acetyl-CoA => Malonyl-CoA. ATP + Acetyl-CoA + HCO3- <=> ADP + Orthophosphate + Malonyl-CoA (R00742, EC 6.4.1.2). Catalysed by acetyl-CoA/propionyl-CoA/long-chain acyl-CoA carboxylase, biotin carboxylase, biotin carboxyl carrier protein: MalAC0309_2326.
Malonyl-CoA + Acyl-carrier protein => Malonyl-[acyl-carrier protein]. Malonyl-CoA + Acyl-carrier protein <=> CoA + Malonyl-[acyl-carrier protein] (R01626, EC 2.3.1.39). Catalysed by [acyl-carrier-protein] S-malonyltransferase: fabD (MalAC0309_1657).
Very-long-chain acyl-CoA => Very-long-chain alpha-carboxyacyl-CoA. ATP + Very-long-chain acyl-CoA + HCO3- <=> ADP + Orthophosphate + Very-long-chain alpha-carboxyacyl-CoA (R13256, EC 6.4.1.-). Catalysed by acetyl-CoA/propionyl-CoA/long-chain acyl-CoA carboxylase, biotin carboxylase, biotin carboxyl carrier protein: MalAC0309_2326; propionyl-CoA/long-chain acyl-CoA carboxylase carboxyl transferase subunit: MalAC0309_2319.
Apo-[acyl-carrier protein] => Acyl-carrier protein. CoA + Apo-[acyl-carrier protein] <=> Adenosine 3',5'-bisphosphate + Acyl-carrier protein (R01625, EC 2.7.8.7). Catalysed by holo-[acyl-carrier protein] synthase: acpS (MalAC0309_0528).

## Other genes on the map
acpP (MalAC0309_1659): acyl carrier protein [K02078]
